Organism: Fusarium duplospermum. Proteins placed by automatic annotation (unreviewed entries).

Sub-pathway: (R,R)-butane-2,3-diol from pyruvate
Step 2 of 3: acetolactate decarboxylase (EC 4.1.1.5). Genes: CEP54_006729 (A0A428Q577)
  (2S)-2-acetolactate + H(+) = (R)-acetoin + CO2 [RHEA:21580]

Pathway: (R,R)-butane-2,3-diol biosynthesis (polyol metabolism) in Fusarium duplospermum.
